Organism: Lysinibacillus halotolerans. Proteins placed by automatic annotation (unreviewed entries).

Sub-pathway: L-homoserine from L-aspartate
Step 1 of 3: aspartate kinase (EC 2.7.2.4). Genes: EC501_11095 (A0A3M8H7V8), EC501_07615 (A0A3M8HAB8)
  L-aspartate + ATP = 4-phospho-L-aspartate + ADP [RHEA:23776]
Step 2 of 3: aspartate-semialdehyde dehydrogenase (EC 1.2.1.11). Genes: asd (EC501_00930, A0A3M8HHA0)
  L-aspartate 4-semialdehyde + phosphate + NADP(+) = 4-phospho-L-aspartate + NADPH + H(+) [RHEA:24284]
Step 3 of 3: homoserine dehydrogenase (EC 1.1.1.3). Genes: EC501_08255 (A0A3M8HA88)
  L-homoserine + NADP(+) = L-aspartate 4-semialdehyde + NADPH + H(+) [RHEA:15761]

Sub-pathway: L-methionine from L-homocysteine (MetH route)
Step 1 of 1: methionine synthase (EC 2.1.1.13). Genes: metH (EC501_10450, A0A3M8H8B8)
  (6S)-5-methyl-5,6,7,8-tetrahydrofolate + L-homocysteine = (6S)-5,6,7,8-tetrahydrofolate + L-methionine [RHEA:11172]

Sub-pathway: O-acetyl-L-homoserine from L-homoserine
Step 1 of 1: homoserine O-acetyltransferase (EC 2.3.1.31). Genes: metA (EC501_04810, A0A3M8HD79)
  L-homoserine + acetyl-CoA = O-acetyl-L-homoserine + CoA [RHEA:13701]

Pathway: L-methionine biosynthesis via de novo pathway (amino-acid biosynthesis) in Lysinibacillus halotolerans.
